DTDP-L-rhamnose biosynthesis in Sphingobacterium paucimobilis HER1398

Class: Carbohydrate biosynthesis. Proteins placed by automatic annotation (unreviewed entries).

Member: dTDP-4-dehydrorhamnose 3,5-epimerase (EC 5.1.3.13). Genes: M472_02910 (U2J4W9)
  dTDP-4-dehydro-6-deoxy-alpha-D-glucose = dTDP-4-dehydro-beta-L-rhamnose [RHEA:16969]
Member: dTDP-4-dehydrorhamnose reductase (EC 1.1.1.133). Genes: M472_02915 (U2IYD3), M472_18325 (U2JDH1)
  dTDP-beta-L-rhamnose + NADP(+) = dTDP-4-dehydro-beta-L-rhamnose + NADPH + H(+) [RHEA:21796]
